Pathway: Viral life cycle - HIV-1 - Serratia fonticola GS2
KEGG pathway sfg03250
Organism: Serratia fonticola GS2 (Prokaryotes > Bacteria > Enterobacteria > Serratia)
Genes are placed on KEGG's reference pathway by orthology. The organism may not use every step.
Class: Genetic Information Processing > Information processing in viruses

[Genes]
AV650_04840: peptidylprolyl isomerase [K03767; EC 5.2.1.8]
